L-leucine biosynthesis in Dietzia timorensis

Class: Amino-acid biosynthesis. Proteins placed by automatic annotation (unreviewed entries).

Sub-pathway: L-leucine from 3-methyl-2-oxobutanoate
Step 1 of 4: 2-isopropylmalate synthase (EC 2.3.3.13). Genes: leuA (BJL86_0492, A0A173LJ49)
  3-methyl-2-oxobutanoate + acetyl-CoA + H2O = (2S)-2-isopropylmalate + CoA + H(+) [RHEA:21524]
Step 2 of 4: 3-isopropylmalate dehydratase (EC 4.2.1.33). Genes: leuD (BJL86_1925, A0A173LK49), leuC (BJL86_1926, A0A173LN57)
  (2R,3S)-3-isopropylmalate = (2S)-2-isopropylmalate [RHEA:32287]
Step 3 of 4: 3-isopropylmalate dehydrogenase (EC 1.1.1.85). Genes: leuB (BJL86_1939, A0A173LN64)
  (2R,3S)-3-isopropylmalate + NAD(+) = 4-methyl-2-oxopentanoate + CO2 + NADH [RHEA:32271]
Step 4 of 4: branched-chain-amino-acid transaminase (EC 2.6.1.42). Genes: BJL86_1336 (A0A173LKR9)
  L-isoleucine + 2-oxoglutarate = (S)-3-methyl-2-oxopentanoate + L-glutamate [RHEA:24801]
  L-leucine + 2-oxoglutarate = 4-methyl-2-oxopentanoate + L-glutamate [RHEA:18321]
  L-valine + 2-oxoglutarate = 3-methyl-2-oxobutanoate + L-glutamate [RHEA:24813]
